A KEGG organism pathway
Organism: Akkermansia glycaniphila (Prokaryotes > Bacteria > Verrucomicrobiota > Akkermansia)
The steps and any description are KEGG's general ones. This genome's genes are matched to them by orthology.

Interactions and regulation (reference wiring, genes placed by orthology):
Orthophosphate is linked to the complex of PYTT_0837 [pstB] + PYTT_0838 [pstA] + PYTT_0839 [pstC] + PYTT_0840 [pstS] (relation type not given).
Alkanesulfonate is linked to the complex of PYTT_1619 [ssuB] + PYTT_1620 [ssuC] + PYTT_1618 [ssuA] (relation type not given).
Fe3+ is linked to the complex of PYTT_0873 [afuC] + PYTT_0874 [afuB] + PYTT_0875 [afuA] (relation type not given).
Lipoprotein is linked to PYTT_1130 [lolC_E_F] (relation type not given).
Lipopolysaccharide is linked to the complex of PYTT_1013 [lptB] + PYTT_0152 [lptG] + PYTT_0263 [lptF] (relation type not given).
Oligopeptide is linked to the complex of PYTT_1944 [oppD] + PYTT_0436 [oppC] + PYTT_0437 [oppB] + PYTT_0438 [oppA] (relation type not given).
Manganese is linked to the complex of PYTT_2457 [mntA] + PYTT_2456 [mntB] (relation type not given).
Cobalt ion is linked to the complex of PYTT_1119 [cbiQ] + PYTT_1118 [cbiM] + PYTT_1120 [cbiO] (relation type not given).
Nickel is linked to the complex of PYTT_1119 [cbiQ] + PYTT_1118 [cbiM] + PYTT_1120 [cbiO] (relation type not given).

Genes:
PYTT_0152: predicted permease yjgp/yjgq family [K11720]
PYTT_0263: predicted permease yjgp/yjgq family [K07091]
PYTT_0436: binding-protein-dependent transport system inner membrane component [K15582]
PYTT_0437: binding-protein-dependent transport system inner membrane component [K15581]
PYTT_0438: bacterial extracellular solute-binding proteins family 5 middle [K15580]
PYTT_0586: abc transporter transmembrane region [K11085; EC 7.5.2.6]
PYTT_0587: abc transporter transmembrane region [K11085; EC 7.5.2.6]
PYTT_0837: abc transporter [K02036; EC 7.3.2.1]
PYTT_0838: 3a0107s02c: phosphate abc transporter permease protein psta [K02038]
PYTT_0839: phosphate pstc: phosphate abc transporter permease protein pstc [K02037]
PYTT_0840: 3a0107s03: phosphate abc transporter phosphate-binding protein psts [K02040]
PYTT_0873: abc transporter [K02010; EC 7.2.2.7]
PYTT_0874: binding-protein-dependent transport system inner membrane component [K02011]
PYTT_0875: bacterial extracellular solute-binding protein [K02012]
PYTT_1013: abc transporter [K06861; EC 7.5.2.5]
PYTT_1113: bacterial extracellular solute-binding proteins family 5 middle [K13893]
PYTT_1118: cobalt uptake substrate-specific transmembrane region [K02007]
PYTT_1119: cobalt transport protein [K02008]
PYTT_1120: abc transporter [K02006]
PYTT_1130: ftsx-like permease family [K09808]
PYTT_1618: nmt1-like family [K15553]
PYTT_1619: abc transporter [K15555; EC 7.6.2.14]
PYTT_1620: binding-protein-dependent transport system inner membrane component [K15554]
PYTT_1944: abc transporter [K15583]
PYTT_2090: bacterial extracellular solute-binding proteins family 5 middle [K13893]
PYTT_2091: binding-protein-dependent transport system inner membrane component [K13895]
PYTT_2092: binding-protein-dependent transport system inner membrane component [K13894]
PYTT_2456: abc transporter btuc-like [K19976]
PYTT_2457: abc transporter [K19973; EC 7.2.2.5]

Compounds on the reference map, across all species:
Orthophosphate; L-Glutamate; D-Glucose; Heme; Manganese; Glycine; Zinc cation; L-Alanine; L-Lysine; L-Aspartate; Glutathione; Sulfate; L-Arginine; L-Glutamine; L-Serine; Copper; L-Ornithine; L-Phenylalanine; Urea; Nitrite; Sucrose; sn-Glycerol 3-phosphate; D-Fructose; Oligopeptide; Dipeptide; Choline; Glycerol; Biotin; D-Ribose; L-Leucine; Putrescine; L-Histidine; myo-Inositol; N-Acetyl-D-glucosamine; L-Proline; L-Amino acid; D-Mannose; Cobalt ion; D-Xylose; L-Valine; Cellobiose; L-Threonine; Maltose; Adenosine; Lactose; Nitrate; Taurine; Riboflavin; L-Arabinose; HCO3-; Nickel; Inosine; Uridine; Spermidine; Thiosulfate; Deoxyguanosine; D-Galacturonate; Lipopolysaccharide; Thiamine; Xylitol; Guanosine; Mannitol; L-Isoleucine; 5-Aminolevulinate; Pectate; Cytidine; Carnitine; L-Cystine; Raffinose; Erythritol; Deoxyuridine; Deoxyadenosine; Betaine; D-Sorbitol; D-Methionine; Phospholipid; Deoxycytidine; Choline sulfate; Cyclomaltodextrin; alpha,alpha-Trehalose; Orthophosphoric monoester; Hydroxyproline; Inositol 1-phosphate; 4-Trimethylammoniobutanoate; 4-Amino-5-hydroxymethyl-2-methylpyrimidine; Sodium cation; Cyanate; D-Allose; Phthalate; Xylobiose; Bacitracin; Chitobiose; Nopaline; D-Rhamnose; Xanthosine; Lipoprotein; Maltotriose; Maltodextrin; Oleandomycin; Isomaltotriose; Digalacturonate; 2-Aminoethylphosphonate; Galactose oligosaccharide; Methyl beta-D-galactoside; (E)-4-(Trimethylammonio)but-2-enoate; Octopine; Ciprofloxacin; Melibiose; Deoxyinosine; Vitamin B12; Fe(III)hydroxamate; Fe(III)dicitrate; Fe-enterobactin; Molybdate; Norfloxacin; Capsular polysaccharide; Lipo-oligosaccharide; Teichoic acid; Hemine; Sparfloxacin; Moxifloxacin; Polymyxin B; Colistin sulfate; Fe2+; Fe3+; Alkanesulfonate; Coelichelin; AI-2; Mannopine; Nickel(2+); N-Formyl-4-amino-5-aminomethyl-2-methylpyrimidine; alpha-1,5-L-Arabinobiose; alpha-1,5-L-Arabinotriose; alpha-1,5-L-Arabinotetraose; Aldotetraouronic acid; Tungstate; D-Galactofuranose; S-Methyl-L-cysteine; Maltotetraose

Name of this pathway: ABC transporters - Akkermansia glycaniphila
KEGG pathway agl02010
Class: Environmental Information Processing > Membrane transport

The ATP-binding cassette (ABC) transporters form one of the largest known protein families, and are widespread in bacteria, archaea, and eukaryotes. They couple ATP hydrolysis to active transport of a wide variety of substrates such as ions, sugars, lipids, sterols, peptides, proteins, and drugs. The structure of a prokaryotic ABC transporter usually consists of three components; typically two integral membrane proteins each having six transmembrane segments, two peripheral proteins that bind and hydrolyze ATP, and a periplasmic (or lipoprotein) substrate-binding protein. Many of the genes for the three components form operons as in fact observed in many bacterial and archaeal genomes. On the other hand, in a typical eukaryotic ABC transporter, the membrane spanning protein and the ATP-binding protein are fused, forming a multi-domain protein with the membrane-spanning domain (MSD) and the nucleotide-binding domain (NBD).
